Pathway: Thiamine metabolism - Truepera radiovictrix
KEGG pathway tra00730
Organism: Truepera radiovictrix (Prokaryotes > Bacteria > Deinococcota > Truepera)
The steps and any description are KEGG's general ones. This genome's genes are matched to them by orthology.
Class: Metabolism > Metabolism of cofactors and vitamins

[Reactions]
- Thiamin monophosphate => Thiamine. Thiamin monophosphate + H2O <=> Thiamine + Orthophosphate (R02135, EC 3.1.3.1). Catalysed by alkaline phosphatase: Trad_0557.
- Thiamine => Thiamin diphosphate. ATP + Thiamine <=> AMP + Thiamin diphosphate (R00619, EC 2.7.6.2). Catalysed by thiamine pyrophosphokinase: Trad_2615.
- Thiamin diphosphate => Thiamin triphosphate. Thiamin diphosphate + ADP <=> Thiamin triphosphate + AMP (R11319, EC 2.7.4.3). Catalysed by adenylate kinase: Trad_1059.
- D-Glyceraldehyde 3-phosphate + Pyruvate => 1-Deoxy-D-xylulose 5-phosphate. Pyruvate + D-Glyceraldehyde 3-phosphate <=> 1-Deoxy-D-xylulose 5-phosphate + CO2 (R05636, EC 2.2.1.7). Catalysed by 1-deoxy-D-xylulose-5-phosphate synthase: Trad_2602.
- [Enzyme]-cysteine + L-Cysteine => [Enzyme]-S-sulfanylcysteine. [Enzyme]-cysteine + L-Cysteine <=> [Enzyme]-S-sulfanylcysteine + L-Alanine (R07460, EC 2.8.1.7). Catalysed by cysteine desulfurase: Trad_1802.
